4-aminobutanoate degradation in Nesospiza acunhae

Class: Amino-acid degradation. Proteins placed by automatic annotation (unreviewed entries).

Member: succinate-semialdehyde dehydrogenase (NAD(+)) (EC 1.2.1.24); succinate-semialdehyde dehydrogenase [NAD(P)(+)] (EC 1.2.1.16). Genes: Aldh5a1 (NESACU_R01854, A0A7K7RY04)
  succinate semialdehyde + NAD(+) + H2O = succinate + NADH + 2 H(+) [RHEA:13217]
